# Gkn1
Organism: Rattus norvegicus (translated from human by orthology)
Identifier: F7ETE6

Regulation collected from pathway and interaction resources:
- A0A0G2JSI8 regulates transcription of Gkn1 [HTRIdb; PMID 20610535]
- A6IW45 induces transcription of Gkn1 [SIGNOR; PMID 26314965]